Biotin metabolism - Prevotella sp. oral taxon 299
KEGG pathway pro00780
Organism: Prevotella sp. oral taxon 299 (Prokaryotes > Bacteria > Bacteroidota > Prevotella)
Derived from the reference map by orthology, which does not show that the pathway is active here.
Class: Metabolism > Metabolism of cofactors and vitamins

Pimeloyl-ACP biosynthesis, BioC-BioH pathway, malonyl-ACP => pimeloyl-ACP (module M00572, partly present)
(1) Malonyl-[acyl-carrier protein] => Malonyl-[acp] methyl ester. Reaction R09543. No gene is listed for this step.
(2) Malonyl-[acp] methyl ester => 3-Ketoglutaryl-[acp] methyl ester. Malonyl-[acp] methyl ester + Malonyl-[acyl-carrier protein] <=> 3-Ketoglutaryl-[acp] methyl ester + CO2 + Acyl-carrier protein (R10115, EC 2.3.1.179). Catalysed by 3-oxoacyl-[acyl-carrier-protein] synthase II: HMPREF0669_00906.
(3) 3-Ketoglutaryl-[acp] methyl ester => 3-Hydroxyglutaryl-[acp] methyl ester. 3-Ketoglutaryl-[acp] methyl ester + NADPH + H+ <=> 3-Hydroxyglutaryl-[acp] methyl ester + NADP+ (R10116, EC 1.1.1.100). Catalysed by 3-oxoacyl-[acyl-carrier protein] reductase: HMPREF0669_00317.
(4) 3-Hydroxyglutaryl-[acp] methyl ester => Enoylglutaryl-[acp] methyl ester. Reaction R10117. No gene is listed for this step.
(5) Enoylglutaryl-[acp] methyl ester => Glutaryl-[acp] methyl ester. Enoylglutaryl-[acp] methyl ester + NADPH + H+ <=> Glutaryl-[acp] methyl ester + NADP+ (R10118, EC 1.3.1.10). Catalysed by enoyl-[acyl-carrier protein] reductase I: HMPREF0669_01720.
(6) Glutaryl-[acp] methyl ester => 3-Ketopimeloyl-[acp] methyl ester. Glutaryl-[acp] methyl ester + Malonyl-[acyl-carrier protein] <=> 3-Ketopimeloyl-[acp] methyl ester + CO2 + Acyl-carrier protein (R10119, EC 2.3.1.179). Catalysed by 3-oxoacyl-[acyl-carrier-protein] synthase II: HMPREF0669_00906.
(7) 3-Ketopimeloyl-[acp] methyl ester => 3-Hydroxypimeloyl-[acp] methyl ester. 3-Ketopimeloyl-[acp] methyl ester + NADPH + H+ <=> 3-Hydroxypimeloyl-[acp] methyl ester + NADP+ (R10120, EC 1.1.1.100). Catalysed by 3-oxoacyl-[acyl-carrier protein] reductase: HMPREF0669_00317.
(8) 3-Hydroxypimeloyl-[acp] methyl ester => Enoylpimeloyl-[acp] methyl ester. Reaction R10121. No gene is listed for this step.
(9) Enoylpimeloyl-[acp] methyl ester => Pimeloyl-[acyl-carrier protein] methyl ester. Enoylpimeloyl-[acp] methyl ester + NADPH + H+ <=> Pimeloyl-[acyl-carrier protein] methyl ester + NADP+ (R10122, EC 1.3.1.10). Catalysed by enoyl-[acyl-carrier protein] reductase I: HMPREF0669_01720.
(10) Pimeloyl-[acyl-carrier protein] methyl ester => Pimeloyl-[acyl-carrier protein]. Reaction R09725. No gene is listed for this step.

Further reactions
* Pimeloyl-[acyl-carrier protein] => 8-Amino-7-oxononanoate. Pimeloyl-[acyl-carrier protein] + L-Alanine <=> 8-Amino-7-oxononanoate + Acyl-carrier protein + CO2 (R10124, EC 2.3.1.47). Catalysed by 8-amino-7-oxononanoate synthase: HMPREF0669_00252.
* Pimeloyl-CoA => 8-Amino-7-oxononanoate. Pimeloyl-CoA + L-Alanine <=> 8-Amino-7-oxononanoate + CoA + CO2 (R03210, EC 2.3.1.47). Catalysed by 8-amino-7-oxononanoate synthase: HMPREF0669_00252.
* Biotin => Biotinyl-5'-AMP. ATP + Biotin <=> Diphosphate + Biotinyl-5'-AMP (R01074, EC 6.3.4.15). Catalysed by BirA family transcriptional regulator, biotin operon repressor / biotin---[acetyl-CoA-carboxylase] ligase: HMPREF0669_01149.
* Biotinyl-5'-AMP => Holo-[carboxylase]. Biotinyl-5'-AMP + Apo-[carboxylase] <=> AMP + Holo-[carboxylase] (R05145, EC 6.3.4.15). Catalysed by BirA family transcriptional regulator, biotin operon repressor / biotin---[acetyl-CoA-carboxylase] ligase: HMPREF0669_01149.
